Signaling by Activin

Organism: Caenorhabditis elegans
Source: Reactome R-CEL-1502540

Inferred computationally, by protein orthology, from the curated human pathway; names of forms and residue numbers follow that pathway's proteins.

Part of: Signaling by TGFB family members

References, PMID: 16636301, 8721982, 8622651, 22651914

Steps in order:

Step 1. Phosphorylated SMAD2 and SMAD3 form a complex with SMAD4
3 Homologues of SMAD4 + 3 phospho-daf-8 {O-phospho-L-serine at 465, O-phospho-L-serine at 467} -> p-2S-SMAD2,3:SMAD4
Compartment: cytosol
Where:
  Homologues of SMAD4 = any of SMAD4 (sma-4), daf-3
  p-2S-SMAD2,3:SMAD4 = any of p-2S-SMAD2:p-2S-SMAD2:SMAD4, p-2S-SMAD2:p-2S-SMAD3:SMAD4, p-2S-SMAD3:p-2S-SMAD3:SMAD4
  p-2S-SMAD2:p-2S-SMAD2:SMAD4 = complex of Homologues of SMAD4, 2 phospho-daf-8 {O-phospho-L-serine at 465, O-phospho-L-serine at 467}
  p-2S-SMAD2:p-2S-SMAD3:SMAD4 = complex of Homologues of SMAD4, phospho-daf-8 {O-phospho-L-serine at 465, O-phospho-L-serine at 467}, phospho-daf-8 {O-phospho-L-serine at 423, O-phospho-L-serine at 425}
  p-2S-SMAD3:p-2S-SMAD3:SMAD4 = complex of Homologues of SMAD4, 2 phospho-daf-8 {O-phospho-L-serine at 423, O-phospho-L-serine at 425}
References, PMID: 11779505, 11779503, 9311995, 15350224, 17272273, 9670020
Follows, from another pathway: Phosphorylated SMAD2/3 dissociates from TGFBR (in TGF-beta receptor signaling activates SMADs)
Next: step 2
Leads on, in another pathway, to: WWTR1 binds SMAD2/3:SMAD4 heterotrimer (in SMAD2/SMAD3:SMAD4 heterotrimer regulates transcription)

Step 2. The SMAD2/3:SMAD4 complex transfers to the nucleus
p-2S-SMAD2,3:SMAD4 [cytosol] -> p-2S-SMAD2,3:SMAD4 [nucleoplasm]
Inhibitors (-): p-ERK dimer [cytosol]
Where:
  p-ERK dimer = any of p-T202, Y204 MAPK3 dimer, p-T185,Y187 MAPK1 dimer
  p-T202, Y204 MAPK3 dimer = complex of 2 p-T202,Y204-MAPK3 (mpk-1)
  p-T202,Y204-MAPK3 (mpk-1): with O-phospho-L-threonine at 202, O4'-phospho-L-tyrosine at 204
  p-T185,Y187 MAPK1 dimer = complex of 2 p-T185,Y187-MAPK1 (mpk-1)
  p-T185,Y187-MAPK1 (mpk-1): with O-phospho-L-threonine at 185, O4'-phospho-L-tyrosine at 187
References, PMID: 20694664, 10934479, 19114992, 11294908, 10197981, 16260601, 12592392
Leads on, in another pathway, to: SMAD2/3:SMAD4 heterotrimer forms a complex with RBL1, E2F4/5 and DP1/2 (in SMAD2/SMAD3:SMAD4 heterotrimer regulates transcription); RUNX3 binds SMAD3 and SMAD4 (in RUNX3 regulates CDKN1A transcription); SMAD2/3:SMAD4 heterotrimer binds SP1 (in SMAD2/SMAD3:SMAD4 heterotrimer regulates transcription); FOXO1,FOXO3,FOXO4 bind p-2S-SMAD2/3:SMAD4 (in FOXO-mediated transcription of cell cycle genes); Phosphorylation of SMAD2 and SMAD3 linker regions by CDK8 or CDK9 (in SMAD2/SMAD3:SMAD4 heterotrimer regulates transcription); Phospho R-SMAD(SMAD2/3):CO-SMAD(SMAD4):FOXO3 binds FoxO3a-binding elements (in Signaling by NODAL); PPM1A protein phosphatase binds phosphorylated SMAD2/3 (in Downregulation of SMAD2/3:SMAD4 transcriptional activity); Ubiquitin-dependent degradation of the SMAD complex terminates TGF-beta signaling (in Downregulation of SMAD2/3:SMAD4 transcriptional activity)

Members (4): daf-3, daf-8, mpk-1, sma-4